Pathway: O-Antigen repeat unit biosynthesis - Brucella suis 1330
KEGG pathway bms00542
Organism: Brucella suis 1330 (Prokaryotes > Bacteria > Alphaproteobacteria > Brucella)
Genes are placed on KEGG's reference pathway by orthology. The organism may not use every step.
Class: Metabolism > Glycan biosynthesis and metabolism

O-antigen is a repetitive glycan polymer synthesized as the most variable part in the lipopolysaccharide (LPS) biosynthesis (map00541). Structural diversity of O-antigen repeat units results from genetic diversity as summarized here for completely sequenced Escherichia coli genomes, many of which are for pathogenic strains.

Genes:
  BRA0428: undecaprenyl-phosphate alpha-N-acetylglucosaminyltransferase, putative [K02851; EC 2.7.8.33, 2.7.8.35]
